ABC transporters in Naumovozyma castellii
Subsystem of ecModel_batch (Yeast-Species-GEMs, ec_Naumovozyma_castellii_GEM), a genome-scale metabolic model of Naumovozyma castellii. It holds 10 reactions and 2 genes.

reaction | equation | compartment | EC | gene rule | PMID
fatty acyl-CoA transport via ABC system (C12:0) | ATP [cytoplasm] + H2O [cytoplasm] + lauroyl-CoA [cytoplasm] → ADP [cytoplasm] + H+ [cytoplasm] + lauroyl-CoA [peroxisome] + phosphate [cytoplasm] | several | - | PXA2 [G0V5T8_NAUCC] and PXA1 [G0VBB3_NAUCC] | -
fatty acyl-CoA transport via ABC system (C14:0) | ATP [cytoplasm] + H2O [cytoplasm] + myristoyl-CoA [cytoplasm] → ADP [cytoplasm] + H+ [cytoplasm] + myristoyl-CoA [peroxisome] + phosphate [cytoplasm] | several | - | PXA2 [G0V5T8_NAUCC] and PXA1 [G0VBB3_NAUCC] | -
fatty acyl-CoA transport via ABC system (C16:0) | ATP [cytoplasm] + H2O [cytoplasm] + palmitoyl-CoA [cytoplasm] → ADP [cytoplasm] + H+ [cytoplasm] + palmitoyl-CoA [peroxisome] + phosphate [cytoplasm] | several | - | PXA2 [G0V5T8_NAUCC] and PXA1 [G0VBB3_NAUCC] | -
fatty acyl-CoA transport via ABC system (C16:1) | ATP [cytoplasm] + H2O [cytoplasm] + palmitoleoyl-CoA(4-) [cytoplasm] → ADP [cytoplasm] + H+ [cytoplasm] + phosphate [cytoplasm] + palmitoleoyl-CoA(4-) [peroxisome] | several | - | PXA2 [G0V5T8_NAUCC] and PXA1 [G0VBB3_NAUCC] | -
fatty acyl-CoA transport via ABC system (C18:0) | ATP [cytoplasm] + H2O [cytoplasm] + stearoyl-CoA [cytoplasm] → ADP [cytoplasm] + H+ [cytoplasm] + phosphate [cytoplasm] + stearoyl-CoA [peroxisome] | several | - | PXA2 [G0V5T8_NAUCC] and PXA1 [G0VBB3_NAUCC] | -
fatty acyl-CoA transport via ABC system (C18:1) | ATP [cytoplasm] + H2O [cytoplasm] + oleoyl-CoA [cytoplasm] → ADP [cytoplasm] + H+ [cytoplasm] + oleoyl-CoA [peroxisome] + phosphate [cytoplasm] | several | - | PXA2 [G0V5T8_NAUCC] and PXA1 [G0VBB3_NAUCC] | -
fatty acyl-CoA transport via ABC system (C20:0) | ATP [cytoplasm] + H2O [cytoplasm] + icosanoyl-CoA [cytoplasm] → ADP [cytoplasm] + H+ [cytoplasm] + phosphate [cytoplasm] + icosanoyl-CoA [peroxisome] | several | - | PXA2 [G0V5T8_NAUCC] and PXA1 [G0VBB3_NAUCC] | -
fatty acyl-CoA transport via ABC system (C22:0) | ATP [cytoplasm] + H2O [cytoplasm] + docosanoyl-CoA [cytoplasm] → ADP [cytoplasm] + H+ [cytoplasm] + phosphate [cytoplasm] + docosanoyl-CoA [peroxisome] | several | - | PXA2 [G0V5T8_NAUCC] and PXA1 [G0VBB3_NAUCC] | -
fatty acyl-CoA transport via ABC system (C24:0) | ATP [cytoplasm] + H2O [cytoplasm] + tetracosanoyl-CoA [cytoplasm] → ADP [cytoplasm] + H+ [cytoplasm] + phosphate [cytoplasm] + tetracosanoyl-CoA [peroxisome] | several | - | PXA2 [G0V5T8_NAUCC] and PXA1 [G0VBB3_NAUCC] | -
fatty acyl-CoA transport via ABC system (C26:0) | ATP [cytoplasm] + H2O [cytoplasm] + hexacosanoyl-CoA [cytoplasm] → ADP [cytoplasm] + H+ [cytoplasm] + hexacosanoyl-CoA [peroxisome] + phosphate [cytoplasm] | several | - | PXA2 [G0V5T8_NAUCC] and PXA1 [G0VBB3_NAUCC] | -